A KEGG organism pathway
Organism: Contarinia nasturtii (swede midge) (Eukaryotes > Animals > Insects > Diptera)
The steps and any description are KEGG's general ones. This genome's genes are matched to them by orthology.

[Reaction sequence 1]
(1) Acyl-CoA + Acetyl-CoA => 3-Oxoacyl-CoA. Acyl-CoA + Acetyl-CoA <=> CoA + 3-Oxoacyl-CoA (R00391, EC 2.3.1.16). Catalysed by acetyl-CoA acyltransferase 2: yip2 (116345016); acetyl-CoA acyltransferase: Mtpbeta (116346440).
(2) 3-Oxoacyl-CoA <=> (3S)-3-Hydroxyacyl-CoA. (3S)-3-Hydroxyacyl-CoA + NAD+ <=> 3-Oxoacyl-CoA + NADH + H+ (R01778, EC 1.1.1.211, 1.1.1.35). Catalysed by 3-hydroxyacyl-CoA dehydrogenase: 116343335; enoyl-CoA hydratase / long-chain 3-hydroxyacyl-CoA dehydrogenase: Mtpalpha (116336882).
(3) (3S)-3-Hydroxyacyl-CoA <=> trans-2,3-Dehydroacyl-CoA. (3S)-3-Hydroxyacyl-CoA <=> trans-2,3-Dehydroacyl-CoA + H2O (R02685, EC 4.2.1.17). Catalysed by enoyl-CoA hydratase: Echs1 (116352092); enoyl-CoA hydratase / long-chain 3-hydroxyacyl-CoA dehydrogenase: Mtpalpha.
(4) trans-2,3-Dehydroacyl-CoA => Acyl-CoA. Acyl-CoA + NADP+ <=> trans-2,3-Dehydroacyl-CoA + NADPH + H+ (R07162, EC 1.3.1.38). Catalysed by mitochondrial enoyl-[acyl-carrier protein] reductase / trans-2-enoyl-CoA reductase: 116342136.
(5) From the substrate of step 1: Butanoyl-CoA + Acetyl-CoA => 3-Oxohexanoyl-CoA. Acetyl-CoA + Butanoyl-CoA <=> CoA + 3-Oxohexanoyl-CoA (R01177, EC 2.3.1.16). Catalysed by acetyl-CoA acyltransferase 2: yip2; acetyl-CoA acyltransferase: Mtpbeta.
(6) 3-Oxohexanoyl-CoA <=> (S)-Hydroxyhexanoyl-CoA. (S)-Hydroxyhexanoyl-CoA + NAD+ <=> 3-Oxohexanoyl-CoA + NADH + H+ (R04748, EC 1.1.1.211, 1.1.1.35). Catalysed by 3-hydroxyacyl-CoA dehydrogenase: 116343335; enoyl-CoA hydratase / long-chain 3-hydroxyacyl-CoA dehydrogenase: Mtpalpha.
(7) (S)-Hydroxyhexanoyl-CoA <=> trans-Hex-2-enoyl-CoA. (S)-Hydroxyhexanoyl-CoA <=> trans-Hex-2-enoyl-CoA + H2O (R04749, EC 4.2.1.17). Catalysed by enoyl-CoA hydratase: Echs1; enoyl-CoA hydratase / long-chain 3-hydroxyacyl-CoA dehydrogenase: Mtpalpha.
(8) trans-Hex-2-enoyl-CoA => Hexanoyl-CoA. trans-Hex-2-enoyl-CoA + NADPH + H+ <=> Hexanoyl-CoA + NADP+ (R06985, EC 1.3.1.38). Catalysed by mitochondrial enoyl-[acyl-carrier protein] reductase / trans-2-enoyl-CoA reductase: 116342136.
(9) Hexanoyl-CoA + Acetyl-CoA => 3-Oxooctanoyl-CoA. Hexanoyl-CoA + Acetyl-CoA <=> CoA + 3-Oxooctanoyl-CoA (R04747, EC 2.3.1.16). Catalysed by acetyl-CoA acyltransferase 2: yip2; acetyl-CoA acyltransferase: Mtpbeta.
(10) 3-Oxooctanoyl-CoA <=> (S)-3-Hydroxyoctanoyl-CoA. (S)-3-Hydroxyoctanoyl-CoA + NAD+ <=> 3-Oxooctanoyl-CoA + NADH + H+ (R04745, EC 1.1.1.211, 1.1.1.35). Catalysed by 3-hydroxyacyl-CoA dehydrogenase: 116343335; enoyl-CoA hydratase / long-chain 3-hydroxyacyl-CoA dehydrogenase: Mtpalpha.
(11) (S)-3-Hydroxyoctanoyl-CoA <=> trans-Oct-2-enoyl-CoA. (S)-3-Hydroxyoctanoyl-CoA <=> trans-Oct-2-enoyl-CoA + H2O (R04746, EC 4.2.1.17). Catalysed by enoyl-CoA hydratase: Echs1; enoyl-CoA hydratase / long-chain 3-hydroxyacyl-CoA dehydrogenase: Mtpalpha.
(12) trans-Oct-2-enoyl-CoA => Octanoyl-CoA. Octanoyl-CoA + NADP+ <=> trans-Oct-2-enoyl-CoA + NADPH + H+ (R03776, EC 1.3.1.38). Catalysed by mitochondrial enoyl-[acyl-carrier protein] reductase / trans-2-enoyl-CoA reductase: 116342136.
(13) Octanoyl-CoA + Acetyl-CoA => 3-Oxodecanoyl-CoA. Octanoyl-CoA + Acetyl-CoA <=> CoA + 3-Oxodecanoyl-CoA (R03778, EC 2.3.1.16). Catalysed by acetyl-CoA acyltransferase 2: yip2; acetyl-CoA acyltransferase: Mtpbeta.
(14) 3-Oxodecanoyl-CoA <=> (S)-Hydroxydecanoyl-CoA. (S)-Hydroxydecanoyl-CoA + NAD+ <=> 3-Oxodecanoyl-CoA + NADH + H+ (R04743, EC 1.1.1.211, 1.1.1.35). Catalysed by 3-hydroxyacyl-CoA dehydrogenase: 116343335; enoyl-CoA hydratase / long-chain 3-hydroxyacyl-CoA dehydrogenase: Mtpalpha.
(15) (S)-Hydroxydecanoyl-CoA <=> trans-Dec-2-enoyl-CoA. (S)-Hydroxydecanoyl-CoA <=> trans-Dec-2-enoyl-CoA + H2O (R04744, EC 4.2.1.17). Catalysed by enoyl-CoA hydratase: Echs1; enoyl-CoA hydratase / long-chain 3-hydroxyacyl-CoA dehydrogenase: Mtpalpha.
(16) trans-Dec-2-enoyl-CoA => Decanoyl-CoA. Decanoyl-CoA + NADP+ <=> trans-Dec-2-enoyl-CoA + NADPH + H+ (R04753, EC 1.3.1.38). Catalysed by mitochondrial enoyl-[acyl-carrier protein] reductase / trans-2-enoyl-CoA reductase: 116342136.
(17) Decanoyl-CoA + Acetyl-CoA => 3-Oxododecanoyl-CoA. Decanoyl-CoA + Acetyl-CoA <=> CoA + 3-Oxododecanoyl-CoA (R04742, EC 2.3.1.16). Catalysed by acetyl-CoA acyltransferase 2: yip2; acetyl-CoA acyltransferase: Mtpbeta.
(18) 3-Oxododecanoyl-CoA <=> (S)-3-Hydroxydodecanoyl-CoA. (S)-3-Hydroxydodecanoyl-CoA + NAD+ <=> 3-Oxododecanoyl-CoA + NADH + H+ (R04741, EC 1.1.1.211, 1.1.1.35). Catalysed by 3-hydroxyacyl-CoA dehydrogenase: 116343335; enoyl-CoA hydratase / long-chain 3-hydroxyacyl-CoA dehydrogenase: Mtpalpha.
(19) (S)-3-Hydroxydodecanoyl-CoA <=> 2-trans-Dodecenoyl-CoA. (S)-3-Hydroxydodecanoyl-CoA <=> 2-trans-Dodecenoyl-CoA + H2O (R04170, EC 4.2.1.17). Catalysed by enoyl-CoA hydratase: Echs1; enoyl-CoA hydratase / long-chain 3-hydroxyacyl-CoA dehydrogenase: Mtpalpha.
(20) 2-trans-Dodecenoyl-CoA => Lauroyl-CoA. Lauroyl-CoA + NADP+ <=> 2-trans-Dodecenoyl-CoA + NADPH + H+ (R03856, EC 1.3.1.38). Catalysed by mitochondrial enoyl-[acyl-carrier protein] reductase / trans-2-enoyl-CoA reductase: 116342136.
(21) Lauroyl-CoA + Acetyl-CoA => 3-Oxotetradecanoyl-CoA. Lauroyl-CoA + Acetyl-CoA <=> CoA + 3-Oxotetradecanoyl-CoA (R03858, EC 2.3.1.16). Catalysed by acetyl-CoA acyltransferase 2: yip2; acetyl-CoA acyltransferase: Mtpbeta.
(22) 3-Oxotetradecanoyl-CoA <=> (S)-3-Hydroxytetradecanoyl-CoA. (S)-3-Hydroxytetradecanoyl-CoA + NAD+ <=> 3-Oxotetradecanoyl-CoA + NADH (R04739, EC 1.1.1.211, 1.1.1.35). Catalysed by 3-hydroxyacyl-CoA dehydrogenase: 116343335; enoyl-CoA hydratase / long-chain 3-hydroxyacyl-CoA dehydrogenase: Mtpalpha.
(23) (S)-3-Hydroxytetradecanoyl-CoA <=> trans-Tetradec-2-enoyl-CoA. (S)-3-Hydroxytetradecanoyl-CoA <=> trans-Tetradec-2-enoyl-CoA + H2O (R04740, EC 4.2.1.17). Catalysed by enoyl-CoA hydratase: Echs1; enoyl-CoA hydratase / long-chain 3-hydroxyacyl-CoA dehydrogenase: Mtpalpha.
(24) trans-Tetradec-2-enoyl-CoA => Tetradecanoyl-CoA. Tetradecanoyl-CoA + NADP+ <=> trans-Tetradec-2-enoyl-CoA + NADPH + H+ (R03989, EC 1.3.1.38). Catalysed by mitochondrial enoyl-[acyl-carrier protein] reductase / trans-2-enoyl-CoA reductase: 116342136.
(25) Tetradecanoyl-CoA + Acetyl-CoA => 3-Oxopalmitoyl-CoA. Tetradecanoyl-CoA + Acetyl-CoA <=> CoA + 3-Oxopalmitoyl-CoA (R03991, EC 2.3.1.16). Catalysed by acetyl-CoA acyltransferase 2: yip2; acetyl-CoA acyltransferase: Mtpbeta.
(26) 3-Oxopalmitoyl-CoA <=> (S)-3-Hydroxyhexadecanoyl-CoA. (S)-3-Hydroxyhexadecanoyl-CoA + NAD+ <=> 3-Oxopalmitoyl-CoA + NADH + H+ (R04737, EC 1.1.1.211, 1.1.1.35). Catalysed by 3-hydroxyacyl-CoA dehydrogenase: 116343335; enoyl-CoA hydratase / long-chain 3-hydroxyacyl-CoA dehydrogenase: Mtpalpha.
(27) (S)-3-Hydroxyhexadecanoyl-CoA <=> trans-Hexadec-2-enoyl-CoA. (S)-3-Hydroxyhexadecanoyl-CoA <=> trans-Hexadec-2-enoyl-CoA + H2O (R04738, EC 4.2.1.17). Catalysed by enoyl-CoA hydratase: Echs1; enoyl-CoA hydratase / long-chain 3-hydroxyacyl-CoA dehydrogenase: Mtpalpha.
(28) trans-Hexadec-2-enoyl-CoA => Palmitoyl-CoA. Palmitoyl-CoA + NADP+ <=> trans-Hexadec-2-enoyl-CoA + NADPH + H+ (R01278, EC 1.3.1.38). Catalysed by mitochondrial enoyl-[acyl-carrier protein] reductase / trans-2-enoyl-CoA reductase: 116342136.

[Further reactions]
  Palmitoyl-CoA => Hexadecanoic acid. Palmitoyl-CoA + H2O <=> CoA + Hexadecanoic acid (R01274, EC 3.1.2.22). Catalysed by palmitoyl-protein thioesterase: Ppt2 (116338075), Ppt1 (116346333).
  Malonyl-CoA + Very-long-chain acyl-CoA => Very-long-chain 3-oxoacyl-CoA. Very-long-chain acyl-CoA + Malonyl-CoA <=> Very-long-chain 3-oxoacyl-CoA + CO2 + CoA (R10825, EC 2.3.1.199). Catalysed by elongation of very long chain fatty acids protein 6: Baldspot (116342855); elongation of very long chain fatty acids protein 4: 116336979, 116348985, 116351671.
  Very-long-chain 3-oxoacyl-CoA => Very-long-chain (3R)-3-hydroxyacyl-CoA. Very-long-chain (3R)-3-hydroxyacyl-CoA + NADP+ <=> Very-long-chain 3-oxoacyl-CoA + NADPH + H+ (R10826, EC 1.1.1.330). Catalysed by 17beta-estradiol 17-dehydrogenase / very-long-chain 3-oxoacyl-CoA reductase: spidey (116341934).
  Very-long-chain (3R)-3-hydroxyacyl-CoA => Very-long-chain trans-2,3-dehydroacyl-CoA. Very-long-chain (3R)-3-hydroxyacyl-CoA <=> Very-long-chain trans-2,3-dehydroacyl-CoA + H2O (R10827, EC 4.2.1.134). Catalysed by very-long-chain (3R)-3-hydroxyacyl-CoA dehydratase: Hacd2 (116344453), Hacd1 (116342436).
  Very-long-chain trans-2,3-dehydroacyl-CoA => Long-chain acyl-CoA. Very-long-chain acyl-CoA + NADP+ <=> Very-long-chain trans-2,3-dehydroacyl-CoA + NADPH + H+ (R10828, EC 1.3.1.93). Catalysed by very-long-chain enoyl-CoA reductase: Sc2 (116351695).

The pathway described above: Fatty acid elongation - Contarinia nasturtii (swede midge)
KEGG pathway cns00062
Class: Metabolism > Lipid metabolism

[Modules complete in this genome]
  Fatty acid elongation in endoplasmic reticulum (M00415)
  Fatty acid elongation in mitochondria (M00085)
